A KEGG organism pathway
Organism: Pteropus alecto (black flying fox) (Eukaryotes > Animals > Mammals > Chiroptera)
Derived from the reference map by orthology, which does not show that the pathway is active here.

Interactions and regulation (reference wiring, genes placed by orthology)
  The complex of ATRIP + ATR phosphorylates FANCM, FANCA, FANCG and FANCI.
  FANCM binds FAAP24 and CENPS/CENPX.
  FAAP24 binds TELO2.
  TELO2 activates ATR.
  ATR phosphorylates BRCA1.
  The complex of USP1 + WDR48 inhibits FANCL.
  The complex of FANCM + FANCG + FANCL + FAAP100 + FANCA + FANCB + UBE2T + CENPS/CENPX + FANCC + FAAP24 + HES1 + FANCE + FANCF ubiquitinates FANCI and FANCD2.
  FANCD2 activates BRCA2 and FAN1/112475776 [FAN1].
  BRCA2 activates RAD51.
  FAN1/112475776 [FAN1] activates the complex of MLH1 + PMS2.
  The complex of BLM + RMI1 + TOP3A/TOP3B binds FANCM and RPA1 group (RPA1, RPA2, RPA3, RPA4).
  BRIP1 binds the complex of PALB2 + BRCA2.
  BRIP1 activates the complex of MLH1 + PMS2.
  The complex of PALB2 + BRCA2 activates RAD51C.

Genes
  REV3L (102896156): DNA polymerase zeta catalytic subunit isoform X2 [K02350; EC 2.7.7.7]
  TOP3A (102878631): DNA topoisomerase 3-alpha isoform X1 [K03165; EC 5.6.2.1]
  TOP3B (102880328): DNA topoisomerase 3-beta-1 isoform X2 [K03165; EC 5.6.2.1]
  POLH (102891912): DNA polymerase eta isoform X1 [K03509; EC 2.7.7.7]
  POLI (102894090): DNA polymerase iota [K03510; EC 2.7.7.7]
  POLK (102890888): DNA polymerase kappa isoform X1 [K03511; EC 2.7.7.7]
  REV1 (102890504): DNA repair protein REV1 isoform X5 [K03515; EC 2.7.7.-]
  RAD51 (102894016): DNA repair protein RAD51 homolog 1 [K04482]
  HES1 (102890128): transcription factor HES-1 [K06054]
  ATR (102889339): LOW QUALITY PROTEIN: serine/threonine-protein kinase ATR [K06640; EC 2.7.11.1]
  RPA1 (102889870): replication protein A 70 kDa DNA-binding subunit [K07466]
  MLH1 (102898392): DNA mismatch repair protein Mlh1 isoform X1 [K08734]
  BRCA2 (102896802): breast cancer type 2 susceptibility protein [K08775]
  MUS81 (102885920): crossover junction endonuclease MUS81 isoform X7 [K08991; EC 3.1.22.-]
  SLX4 (102887590): LOW QUALITY PROTEIN: structure-specific endonuclease subunit SLX4 [K10484]
  BRCA1 (102895982): breast cancer type 1 susceptibility protein isoform X1 [K10605; EC 2.3.2.27]
  FANCL (102884487): E3 ubiquitin-protein ligase FANCL [K10606; EC 2.3.2.27]
  RPA2 (102883783): replication protein A 32 kDa subunit [K10739]
  RPA3 (102884493): replication protein A 14 kDa subunit isoform X1 [K10740]
  RPA4 (102878725): LOW QUALITY PROTEIN: replication protein A 30 kDa subunit [K10741]
  ERCC4 (102881542): LOW QUALITY PROTEIN: DNA repair endonuclease XPF [K10848; EC 3.1.-.-]
  ERCC1 (102891932): DNA excision repair protein ERCC-1 isoform X2 [K10849]
  PMS2 (102879718): mismatch repair endonuclease PMS2 isoform X1 [K10858]
  RAD51C (102885802): DNA repair protein RAD51 homolog 3 isoform X3 [K10870]
  EME1 (102887468): crossover junction endonuclease EME1 isoform X1 [K10882; EC 3.1.22.-]
  EME2 (102878659): probable crossover junction endonuclease EME2 isoform X1 [K10883]
  FANCA (102884278): Fanconi anemia group A protein isoform X2 [K10888]
  FANCB (102891129): Fanconi anemia group B protein [K10889]
  FANCC (102881661): Fanconi anemia group C protein isoform X5 [K10890]
  FANCD2 (102887690): Fanconi anemia group D2 protein isoform X1 [K10891]
  FANCE (102898238): Fanconi anemia group E protein isoform X1 [K10892]
  FANCF (102892576): Fanconi anemia group F protein [K10893]
  FANCG (102890585): Fanconi anemia group G protein [K10894]
  FANCI (102882939): Fanconi anemia group I protein isoform X2 [K10895]
  FANCM (102886782): Fanconi anemia group M protein [K10896]
  PALB2 (102895844): partner and localizer of BRCA2 isoform X1 [K10897]
  FAAP24 (102891915): Fanconi anemia core complex-associated protein 24 [K10898]
  BLM (102888215): Bloom syndrome protein isoform X1 [K10901; EC 5.6.2.4]
  ATRIP (102888318): ATR-interacting protein [K10905]
  RMI1 (102883483): recQ-mediated genome instability protein 1 [K10990]
  FAAP100 (102890885): Fanconi anemia core complex-associated protein 100 [K10993]
  TELO2 (102879418): telomere length regulation protein TEL2 homolog isoform X1 [K11137]
  CENPS (102886828): centromere protein S [K11511]
  USP1 (102898461): ubiquitin carboxyl-terminal hydrolase 1 isoform X1 [K11832; EC 3.4.19.12]
  UBE2T (102879480): ubiquitin-conjugating enzyme E2 T isoform X2 [K13960; EC 2.3.2.23]
  SLX1A (102889663): structure-specific endonuclease subunit SLX1 isoform X1 [K15078; EC 3.6.1.-]
  CENPX (107195713): centromere protein X [K15360]
  WDR48 (102895486): WD repeat-containing protein 48 [K15361]
  BRIP1 (102890464): Fanconi anemia group J protein [K15362; EC 5.6.2.3]
  FAN1 (102890629): fanconi-associated nuclease 1 [K15363; EC 3.1.21.-, 3.1.4.1]
  112475776: fanconi-associated nuclease 1-like isoform X1 [K15363; EC 3.1.21.-, 3.1.4.1]
  POLN (102898460): DNA polymerase nu [K16618; EC 2.7.7.7]

This pathway is Fanconi anemia pathway - Pteropus alecto (black flying fox).
KEGG pathway pale03460
Class: Genetic Information Processing > Replication and repair

The Fanconi anemia pathway is required for the efficient repair of damaged DNA, especially interstrand cross-links (ICLs). DNA ICL is directly recognized by FANCM and associated proteins, that recruit the FA core complex. The FA core complex monoubiquitinates FANCD2 and FANCI. The monoubiquitinated FANCD2/FANCI becomes an active form and interacts with a series of DNA repair proteins and facilitates downstream repair pathways. Fanconi anemia is caused by mutations in one of at least 13 FA genes and is characterized by congenital growth abnormalities, bone marrow failure and cancer predisposition.
